A KEGG organism pathway
Organism: Ruminococcus sp. SR1/5 (Prokaryotes > Bacteria > Clostridia > Ruminococcus)
Derived from the reference map by orthology, which does not show that the pathway is active here.
Only part of this genome's gene assignments is listed here.

Reaction sequence 1 (genes listed for only part of it)
1. L-Aspartate => 4-Phospho-L-aspartate. ATP + L-Aspartate <=> ADP + 4-Phospho-L-aspartate (R00480, EC 2.7.2.4). Catalysed by aspartate kinase: CK1_19250, CK1_24230.
2. 4-Phospho-L-aspartate => L-Aspartate 4-semialdehyde. L-Aspartate 4-semialdehyde + Orthophosphate + NADP+ <=> 4-Phospho-L-aspartate + NADPH + H+ (R02291, EC 1.2.1.11). Catalysed by aspartate-semialdehyde dehydrogenase: CK1_17870.
3. L-Aspartate 4-semialdehyde => (2S,4S)-4-Hydroxy-2,3,4,5-tetrahydrodipicolinate. L-Aspartate 4-semialdehyde + Pyruvate <=> (2S,4S)-4-Hydroxy-2,3,4,5-tetrahydrodipicolinate + H2O (R10147, EC 4.3.3.7). Catalysed by 4-hydroxy-tetrahydrodipicolinate synthase: CK1_24390.
4. (2S,4S)-4-Hydroxy-2,3,4,5-tetrahydrodipicolinate => 2,3,4,5-Tetrahydrodipicolinate. 2,3,4,5-Tetrahydrodipicolinate + NAD+ + H2O <=> (2S,4S)-4-Hydroxy-2,3,4,5-tetrahydrodipicolinate + NADH + H+ (R04198, EC 1.17.1.8). Catalysed by 4-hydroxy-tetrahydrodipicolinate reductase: CK1_24380. Alternatively: 2,3,4,5-Tetrahydrodipicolinate + NADP+ + H2O <=> (2S,4S)-4-Hydroxy-2,3,4,5-tetrahydrodipicolinate + NADPH + H+ (R04199, EC 1.17.1.8). Catalysed by 4-hydroxy-tetrahydrodipicolinate reductase: CK1_24380.
5. 2,3,4,5-Tetrahydrodipicolinate => N-Succinyl-2-L-amino-6-oxoheptanedioate. Reaction R04365.
6. N-Succinyl-2-L-amino-6-oxoheptanedioate <=> N-Succinyl-LL-2,6-diaminoheptanedioate. N-Succinyl-LL-2,6-diaminoheptanedioate + 2-Oxoglutarate <=> N-Succinyl-2-L-amino-6-oxoheptanedioate + L-Glutamate (R04475, EC 2.6.1.17). Catalysed by acetylornithine/N-succinyldiaminopimelate aminotransferase: CK1_21260.
7. N-Succinyl-LL-2,6-diaminoheptanedioate => LL-2,6-Diaminoheptanedioate. N-Succinyl-LL-2,6-diaminoheptanedioate + H2O <=> Succinate + LL-2,6-Diaminoheptanedioate (R02734, EC 3.5.1.18). Catalysed by succinyl-diaminopimelate desuccinylase: CK1_38700.
8. LL-2,6-Diaminoheptanedioate <=> meso-2,6-Diaminoheptanedioate (R02735, EC 5.1.1.7). Catalysed by diaminopimelate epimerase: CK1_22910.
9. meso-2,6-Diaminoheptanedioate => L-Lysine. Reaction R00451.

Further reactions
  L-2-Amino-6-oxoheptanedioate <=> meso-2,6-Diaminoheptanedioate. meso-2,6-Diaminoheptanedioate + NADP+ + H2O <=> L-2-Amino-6-oxoheptanedioate + Ammonia + NADPH + H+ (R02755, EC 1.4.1.16). Catalysed by diaminopimelate dehydrogenase: CK1_20790.
  2,3,4,5-Tetrahydrodipicolinate <=> LL-2,6-Diaminoheptanedioate. LL-2,6-Diaminoheptanedioate + 2-Oxoglutarate <=> 2,3,4,5-Tetrahydrodipicolinate + L-Glutamate + H2O (R07613, EC 2.6.1.83). Catalysed by LL-diaminopimelate aminotransferase: CK1_12060, CK1_18280.
  UDP-N-acetylmuramoyl-L-alanyl-gamma-D-glutamyl-meso-2,6-diaminopimelate => UDP-N-acetylmuramoyl-L-alanyl-D-glutamyl-6-carboxy-L-lysyl-D-alanyl-D-alanine. ATP + UDP-N-acetylmuramoyl-L-alanyl-gamma-D-glutamyl-meso-2,6-diaminopimelate + D-Alanyl-D-alanine <=> ADP + Orthophosphate + UDP-N-acetylmuramoyl-L-alanyl-D-glutamyl-6-carboxy-L-lysyl-D-alanyl-D-alanine (R04617, EC 6.3.2.10). Catalysed by UDP-N-acetylmuramoyl-tripeptide--D-alanyl-D-alanine ligase: CK1_24650.
  L-Homoserine <=> L-Aspartate 4-semialdehyde. L-Homoserine + NAD+ <=> L-Aspartate 4-semialdehyde + NADH + H+ (R01773, EC 1.1.1.3). Catalysed by homoserine dehydrogenase: CK1_24240.
  L-Homoserine <=> L-Aspartate 4-semialdehyde. L-Homoserine + NADP+ <=> L-Aspartate 4-semialdehyde + NADPH + H+ (R01775, EC 1.1.1.3). Catalysed by homoserine dehydrogenase: CK1_24240.

Name of this pathway: Lysine biosynthesis - Ruminococcus sp. SR1/5
KEGG pathway rum00300
Class: Metabolism > Amino acid metabolism
